# Fatty acid biosynthesis - Pseudomonas alvandae SWRI17
KEGG pathway palv00061
Organism: Pseudomonas alvandae SWRI17 (Prokaryotes > Bacteria > other Gammaproteobacteria > Pseudomonas)
The steps and any description are KEGG's general ones. This genome's genes are matched to them by orthology.
Class: Metabolism > Lipid metabolism

Fatty acid biosynthesis, elongation (module M00083, complete in this genome):
Step 1: Acetyl-[acyl-carrier protein] + Malonyl-[acyl-carrier protein] => Acetoacetyl-[acp]. Acetyl-[acyl-carrier protein] + Malonyl-[acyl-carrier protein] <=> Acetoacetyl-[acp] + CO2 + Acyl-carrier protein (R04355, EC 2.3.1.179, 2.3.1.41). Catalysed by 3-oxoacyl-[acyl-carrier-protein] synthase I: KSS97_03290, fabB (KSS97_08690), KSS97_15085; 3-oxoacyl-[acyl-carrier-protein] synthase II: KSS97_03275, fabF (KSS97_09055), fabF (KSS97_16580), KSS97_17820.
Step 2: Acetoacetyl-[acp] <=> (3R)-3-Hydroxybutanoyl-[acyl-carrier protein]. (3R)-3-Hydroxybutanoyl-[acyl-carrier protein] + NADP+ <=> Acetoacetyl-[acp] + NADPH + H+ (R04533, EC 1.1.1.100). Catalysed by 3-oxoacyl-[acyl-carrier protein] reductase: KSS97_02310, fabG (KSS97_03280), KSS97_04395, KSS97_07375, fabG (KSS97_09045), KSS97_09435, KSS97_15150, KSS97_17950, KSS97_18130.
Step 3: (3R)-3-Hydroxybutanoyl-[acyl-carrier protein] <=> But-2-enoyl-[acyl-carrier protein]. (3R)-3-Hydroxybutanoyl-[acyl-carrier protein] <=> But-2-enoyl-[acyl-carrier protein] + H2O (R04428, EC 4.2.1.59). Catalysed by 3-hydroxyacyl-[acyl-carrier protein] dehydratase / trans-2-decenoyl-[acyl-carrier protein] isomerase: fabA (KSS97_08695); 3-hydroxyacyl-[acyl-carrier-protein] dehydratase: fabZ (KSS97_23225).
Step 4: But-2-enoyl-[acyl-carrier protein] <=> Butyryl-[acp]. Butyryl-[acp] + NAD+ <=> But-2-enoyl-[acyl-carrier protein] + NADH + H+ (R04429, EC 1.3.1.9). Catalysed by enoyl-[acyl-carrier protein] reductase I: KSS97_12320. Alternatively: Butyryl-[acp] + NADP+ <=> But-2-enoyl-[acyl-carrier protein] + NADPH + H+ (R04430, EC 1.3.1.10). Catalysed by enoyl-[acyl-carrier protein] reductase I: KSS97_12320.
Step 5: Butyryl-[acp] + Malonyl-[acyl-carrier protein] => 3-Oxohexanoyl-[acp]. Butyryl-[acp] + Malonyl-[acyl-carrier protein] <=> 3-Oxohexanoyl-[acp] + CO2 + Acyl-carrier protein (R04952, EC 2.3.1.179, 2.3.1.41). Catalysed by 3-oxoacyl-[acyl-carrier-protein] synthase I: KSS97_03290, fabB, KSS97_15085; 3-oxoacyl-[acyl-carrier-protein] synthase II: KSS97_03275, fabF, KSS97_17820.
Step 6: 3-Oxohexanoyl-[acp] <=> (3R)-3-Hydroxyhexanoyl-[acyl-carrier protein]. (3R)-3-Hydroxyhexanoyl-[acyl-carrier protein] + NADP+ <=> 3-Oxohexanoyl-[acp] + NADPH + H+ (R04953, EC 1.1.1.100). Catalysed by 3-oxoacyl-[acyl-carrier protein] reductase: KSS97_02310, fabG, KSS97_04395, KSS97_07375, KSS97_09435, KSS97_15150, KSS97_17950, KSS97_18130.
Step 7: (3R)-3-Hydroxyhexanoyl-[acyl-carrier protein] <=> trans-Hex-2-enoyl-[acp]. (3R)-3-Hydroxyhexanoyl-[acyl-carrier protein] <=> trans-Hex-2-enoyl-[acp] + H2O (R04954, EC 4.2.1.59). Catalysed by 3-hydroxyacyl-[acyl-carrier protein] dehydratase / trans-2-decenoyl-[acyl-carrier protein] isomerase: fabA; 3-hydroxyacyl-[acyl-carrier-protein] dehydratase: fabZ.
Step 8: trans-Hex-2-enoyl-[acp] <=> Hexanoyl-[acp]. Hexanoyl-[acp] + NAD+ <=> trans-Hex-2-enoyl-[acp] + NADH + H+ (R04955, EC 1.3.1.9). Catalysed by enoyl-[acyl-carrier protein] reductase I: KSS97_12320. Alternatively: Hexanoyl-[acp] + NADP+ <=> trans-Hex-2-enoyl-[acp] + NADPH + H+ (R04956, EC 1.3.1.10). Catalysed by enoyl-[acyl-carrier protein] reductase I: KSS97_12320.
Step 9: Hexanoyl-[acp] + Malonyl-[acyl-carrier protein] => 3-Oxooctanoyl-[acp]. Hexanoyl-[acp] + Malonyl-[acyl-carrier protein] <=> 3-Oxooctanoyl-[acp] + CO2 + Acyl-carrier protein (R04957, EC 2.3.1.179, 2.3.1.41). Catalysed by 3-oxoacyl-[acyl-carrier-protein] synthase I: KSS97_03290, fabB, KSS97_15085; 3-oxoacyl-[acyl-carrier-protein] synthase II: KSS97_03275, fabF, KSS97_17820.
Step 10: 3-Oxooctanoyl-[acp] <=> (3R)-3-Hydroxyoctanoyl-[acyl-carrier protein]. (3R)-3-Hydroxyoctanoyl-[acyl-carrier protein] + NADP+ <=> 3-Oxooctanoyl-[acp] + NADPH + H+ (R04536, EC 1.1.1.100). Catalysed by 3-oxoacyl-[acyl-carrier protein] reductase: KSS97_02310, fabG, KSS97_04395, KSS97_07375, KSS97_09435, KSS97_15150, KSS97_17950, KSS97_18130.
Step 11: (3R)-3-Hydroxyoctanoyl-[acyl-carrier protein] <=> trans-Oct-2-enoyl-[acp]. (3R)-3-Hydroxyoctanoyl-[acyl-carrier protein] <=> trans-Oct-2-enoyl-[acp] + H2O (R04537, EC 4.2.1.59). Catalysed by 3-hydroxyacyl-[acyl-carrier protein] dehydratase / trans-2-decenoyl-[acyl-carrier protein] isomerase: fabA; 3-hydroxyacyl-[acyl-carrier-protein] dehydratase: fabZ.
Step 12: trans-Oct-2-enoyl-[acp] <=> Octanoyl-[acp]. Octanoyl-[acp] + NAD+ <=> trans-Oct-2-enoyl-[acp] + NADH + H+ (R04958, EC 1.3.1.9). Catalysed by enoyl-[acyl-carrier protein] reductase I: KSS97_12320. Alternatively: Octanoyl-[acp] + NADP+ <=> trans-Oct-2-enoyl-[acp] + NADPH + H+ (R04959, EC 1.3.1.10). Catalysed by enoyl-[acyl-carrier protein] reductase I: KSS97_12320.
Step 13: Octanoyl-[acp] + Malonyl-[acyl-carrier protein] => 3-Oxodecanoyl-[acp]. Octanoyl-[acp] + Malonyl-[acyl-carrier protein] <=> 3-Oxodecanoyl-[acp] + CO2 + Acyl-carrier protein (R04960, EC 2.3.1.179, 2.3.1.41). Catalysed by 3-oxoacyl-[acyl-carrier-protein] synthase I: KSS97_03290, fabB, KSS97_15085; 3-oxoacyl-[acyl-carrier-protein] synthase II: KSS97_03275, fabF, KSS97_17820.
Step 14: 3-Oxodecanoyl-[acp] <=> (3R)-3-Hydroxydecanoyl-[acyl-carrier protein]. (3R)-3-Hydroxydecanoyl-[acyl-carrier protein] + NADP+ <=> 3-Oxodecanoyl-[acp] + NADPH (R04534, EC 1.1.1.100). Catalysed by 3-oxoacyl-[acyl-carrier protein] reductase: KSS97_02310, fabG, KSS97_04395, KSS97_07375, KSS97_09435, KSS97_15150, KSS97_17950, KSS97_18130.
Step 15: (3R)-3-Hydroxydecanoyl-[acyl-carrier protein] <=> trans-Dec-2-enoyl-[acp]. (3R)-3-Hydroxydecanoyl-[acyl-carrier protein] <=> trans-Dec-2-enoyl-[acp] + H2O (R04535, EC 4.2.1.59). Catalysed by 3-hydroxyacyl-[acyl-carrier protein] dehydratase / trans-2-decenoyl-[acyl-carrier protein] isomerase: fabA; 3-hydroxyacyl-[acyl-carrier-protein] dehydratase: fabZ.
Step 16: trans-Dec-2-enoyl-[acp] <=> Decanoyl-[acp]. Decanoyl-[acp] + NAD+ <=> trans-Dec-2-enoyl-[acp] + NADH + H+ (R04961, EC 1.3.1.9). Catalysed by enoyl-[acyl-carrier protein] reductase I: KSS97_12320. Alternatively: Decanoyl-[acp] + NADP+ <=> trans-Dec-2-enoyl-[acp] + NADPH + H+ (R04962, EC 1.3.1.10). Catalysed by enoyl-[acyl-carrier protein] reductase I: KSS97_12320.
Step 17: Decanoyl-[acp] + Malonyl-[acyl-carrier protein] => 3-Oxododecanoyl-[acp]. Decanoyl-[acp] + Malonyl-[acyl-carrier protein] <=> 3-Oxododecanoyl-[acp] + CO2 + Acyl-carrier protein (R04963, EC 2.3.1.179, 2.3.1.41). Catalysed by 3-oxoacyl-[acyl-carrier-protein] synthase I: KSS97_03290, fabB, KSS97_15085; 3-oxoacyl-[acyl-carrier-protein] synthase II: KSS97_03275, fabF, KSS97_17820.
Step 18: 3-Oxododecanoyl-[acp] <=> (3R)-3-Hydroxydodecanoyl-[acyl-carrier protein]. (3R)-3-Hydroxydodecanoyl-[acyl-carrier protein] + NADP+ <=> 3-Oxododecanoyl-[acp] + NADPH + H+ (R04964, EC 1.1.1.100). Catalysed by 3-oxoacyl-[acyl-carrier protein] reductase: KSS97_02310, fabG, KSS97_04395, KSS97_07375, KSS97_09435, KSS97_15150, KSS97_17950, KSS97_18130.
Step 19: (3R)-3-Hydroxydodecanoyl-[acyl-carrier protein] <=> trans-Dodec-2-enoyl-[acp]. (3R)-3-Hydroxydodecanoyl-[acyl-carrier protein] <=> trans-Dodec-2-enoyl-[acp] + H2O (R04965, EC 4.2.1.59). Catalysed by 3-hydroxyacyl-[acyl-carrier protein] dehydratase / trans-2-decenoyl-[acyl-carrier protein] isomerase: fabA; 3-hydroxyacyl-[acyl-carrier-protein] dehydratase: fabZ.
Step 20: trans-Dodec-2-enoyl-[acp] <=> Dodecanoyl-[acyl-carrier protein]. Dodecanoyl-[acyl-carrier protein] + NAD+ <=> trans-Dodec-2-enoyl-[acp] + NADH + H+ (R04724, EC 1.3.1.9). Catalysed by enoyl-[acyl-carrier protein] reductase I: KSS97_12320. Alternatively: Dodecanoyl-[acyl-carrier protein] + NADP+ <=> trans-Dodec-2-enoyl-[acp] + NADPH + H+ (R04725, EC 1.3.1.10). Catalysed by enoyl-[acyl-carrier protein] reductase I: KSS97_12320.
Step 21: Dodecanoyl-[acyl-carrier protein] + Malonyl-[acyl-carrier protein] => 3-Oxotetradecanoyl-[acp]. Dodecanoyl-[acyl-carrier protein] + Malonyl-[acyl-carrier protein] <=> 3-Oxotetradecanoyl-[acp] + CO2 + Acyl-carrier protein (R04726, EC 2.3.1.179, 2.3.1.41). Catalysed by 3-oxoacyl-[acyl-carrier-protein] synthase I: KSS97_03290, fabB, KSS97_15085; 3-oxoacyl-[acyl-carrier-protein] synthase II: KSS97_03275, fabF, KSS97_17820.
Step 22: 3-Oxotetradecanoyl-[acp] <=> (3R)-3-Hydroxytetradecanoyl-[acyl-carrier protein]. (3R)-3-Hydroxytetradecanoyl-[acyl-carrier protein] + NADP+ <=> 3-Oxotetradecanoyl-[acp] + NADPH + H+ (R04566, EC 1.1.1.100). Catalysed by 3-oxoacyl-[acyl-carrier protein] reductase: KSS97_02310, fabG, KSS97_04395, KSS97_07375, KSS97_09435, KSS97_15150, KSS97_17950, KSS97_18130.
Step 23: (3R)-3-Hydroxytetradecanoyl-[acyl-carrier protein] <=> trans-Tetradec-2-enoyl-[acp]. (3R)-3-Hydroxytetradecanoyl-[acyl-carrier protein] <=> trans-Tetradec-2-enoyl-[acp] + H2O (R04568, EC 4.2.1.59). Catalysed by 3-hydroxyacyl-[acyl-carrier protein] dehydratase / trans-2-decenoyl-[acyl-carrier protein] isomerase: fabA; 3-hydroxyacyl-[acyl-carrier-protein] dehydratase: fabZ.
Step 24: trans-Tetradec-2-enoyl-[acp] <=> Tetradecanoyl-[acp]. Tetradecanoyl-[acp] + NAD+ <=> trans-Tetradec-2-enoyl-[acp] + NADH + H+ (R04966, EC 1.3.1.9). Catalysed by enoyl-[acyl-carrier protein] reductase I: KSS97_12320. Alternatively: Tetradecanoyl-[acp] + NADP+ <=> trans-Tetradec-2-enoyl-[acp] + NADPH + H+ (R04967, EC 1.3.1.10). Catalysed by enoyl-[acyl-carrier protein] reductase I: KSS97_12320.
Step 25: Tetradecanoyl-[acp] + Malonyl-[acyl-carrier protein] => 3-Oxohexadecanoyl-[acp]. Tetradecanoyl-[acp] + Malonyl-[acyl-carrier protein] <=> 3-Oxohexadecanoyl-[acp] + CO2 + Acyl-carrier protein (R04968, EC 2.3.1.179, 2.3.1.41). Catalysed by 3-oxoacyl-[acyl-carrier-protein] synthase I: KSS97_03290, fabB, KSS97_15085; 3-oxoacyl-[acyl-carrier-protein] synthase II: KSS97_03275, fabF, KSS97_17820.
Step 26: 3-Oxohexadecanoyl-[acp] <=> (3R)-3-Hydroxypalmitoyl-[acyl-carrier protein]. (3R)-3-Hydroxypalmitoyl-[acyl-carrier protein] + NADP+ <=> 3-Oxohexadecanoyl-[acp] + NADPH + H+ (R04543, EC 1.1.1.100). Catalysed by 3-oxoacyl-[acyl-carrier protein] reductase: KSS97_02310, fabG, KSS97_04395, KSS97_07375, KSS97_09435, KSS97_15150, KSS97_17950, KSS97_18130.
Step 27: (3R)-3-Hydroxypalmitoyl-[acyl-carrier protein] <=> trans-Hexadec-2-enoyl-[acp]. (3R)-3-Hydroxypalmitoyl-[acyl-carrier protein] <=> trans-Hexadec-2-enoyl-[acp] + H2O (R04544, EC 4.2.1.59). Catalysed by 3-hydroxyacyl-[acyl-carrier protein] dehydratase / trans-2-decenoyl-[acyl-carrier protein] isomerase: fabA; 3-hydroxyacyl-[acyl-carrier-protein] dehydratase: fabZ.
Step 28: trans-Hexadec-2-enoyl-[acp] <=> Hexadecanoyl-[acp]. Hexadecanoyl-[acp] + NAD+ <=> trans-Hexadec-2-enoyl-[acp] + NADH + H+ (R04969, EC 1.3.1.9). Catalysed by enoyl-[acyl-carrier protein] reductase I: KSS97_12320. Alternatively: Hexadecanoyl-[acp] + NADP+ <=> trans-Hexadec-2-enoyl-[acp] + NADPH + H+ (R04970, EC 1.3.1.10). Catalysed by enoyl-[acyl-carrier protein] reductase I: KSS97_12320.

Fatty acid biosynthesis, initiation (module M00082, complete in this genome):
Step 1: Acetyl-CoA <=> Malonyl-CoA. ATP + Acetyl-CoA + HCO3- <=> ADP + Orthophosphate + Malonyl-CoA (R00742, EC 6.4.1.2). Catalysed by acetyl-CoA carboxylase, biotin carboxylase subunit: accC (KSS97_04305); acetyl-CoA carboxylase carboxyl transferase subunit alpha: KSS97_23200; acetyl-CoA carboxylase carboxyl transferase subunit beta: accD (KSS97_19800); acetyl-CoA carboxylase biotin carboxyl carrier protein: accB (KSS97_04310); acetyl-CoA/propionyl-CoA/long-chain acyl-CoA carboxylase, biotin carboxylase, biotin carboxyl carrier protein: KSS97_18165.
Step 2: Malonyl-CoA => Malonyl-[acyl-carrier protein]. Malonyl-CoA + Acyl-carrier protein <=> CoA + Malonyl-[acyl-carrier protein] (R01626, EC 2.3.1.39). Catalysed by [acyl-carrier-protein] S-malonyltransferase: fabD (KSS97_09040).
Step 3: From the substrate of step 1: Acetyl-CoA => Acetyl-[acyl-carrier protein]. Reaction R01624. No gene is listed for this step.
Step 4: Acetyl-[acyl-carrier protein] + Malonyl-[acyl-carrier protein] => Acetoacetyl-[acp]. Reaction R04355 (KSS97_03290, fabB, KSS97_15085, KSS97_03275, fabF, KSS97_17820), as in step 1 of module M00083.
* Alternative to steps 3-4: Acetyl-CoA + Malonyl-[acyl-carrier protein] => Acetoacetyl-[acp]. Acetyl-CoA + Malonyl-[acyl-carrier protein] <=> Acetoacetyl-[acp] + CoA + CO2 (R10707, EC 2.3.1.180). Catalysed by 3-oxoacyl-[acyl-carrier-protein] synthase III: KSS97_21185.

Further reactions:
* Hexadecanoic acid => Palmitoyl-CoA. ATP + Hexadecanoic acid + CoA <=> AMP + Palmitoyl-CoA + Diphosphate (R01280, EC 6.2.1.3). Catalysed by long-chain-fatty-acid---CoA ligase: KSS97_14970, fadD1 (KSS97_22365), fadD2 (KSS97_22370).
* Acyl-[acyl-carrier protein] + Malonyl-[acyl-carrier protein] => 3-Oxoacyl-[acyl-carrier protein]. Acyl-[acyl-carrier protein] + Malonyl-[acyl-carrier protein] <=> 3-Oxoacyl-[acyl-carrier protein] + CO2 + Acyl-carrier protein (R02768, EC 2.3.1.179, 2.3.1.41). Catalysed by 3-oxoacyl-[acyl-carrier-protein] synthase I: KSS97_03290, fabB, KSS97_15085; 3-oxoacyl-[acyl-carrier-protein] synthase II: KSS97_03275, fabF, KSS97_17820.
* 3-Oxoacyl-[acyl-carrier protein] <=> (3R)-3-Hydroxyacyl-[acyl-carrier protein]. (3R)-3-Hydroxyacyl-[acyl-carrier protein] + NADP+ <=> 3-Oxoacyl-[acyl-carrier protein] + NADPH + H+ (R02767, EC 1.1.1.100). Catalysed by 3-oxoacyl-[acyl-carrier protein] reductase: KSS97_02310, fabG, KSS97_04395, KSS97_07375, KSS97_09435, KSS97_15150, KSS97_17950, KSS97_18130.
* (3R)-3-Hydroxyacyl-[acyl-carrier protein] <=> trans-2,3-Dehydroacyl-[acyl-carrier protein]. (3R)-3-Hydroxyacyl-[acyl-carrier protein] <=> trans-2,3-Dehydroacyl-[acyl-carrier protein] + H2O (R10208, EC 4.2.1.59). Catalysed by 3-hydroxyacyl-[acyl-carrier protein] dehydratase / trans-2-decenoyl-[acyl-carrier protein] isomerase: fabA; 3-hydroxyacyl-[acyl-carrier-protein] dehydratase: fabZ.
* trans-2,3-Dehydroacyl-[acyl-carrier protein] <=> Acyl-[acyl-carrier protein]. Acyl-[acyl-carrier protein] + NAD+ <=> trans-2,3-Dehydroacyl-[acyl-carrier protein] + NADH + H+ (R01403, EC 1.3.1.9). Catalysed by enoyl-[acyl-carrier protein] reductase I: KSS97_12320.
* trans-2,3-Dehydroacyl-[acyl-carrier protein] <=> Acyl-[acyl-carrier protein]. Acyl-[acyl-carrier protein] + NADP+ <=> trans-2,3-Dehydroacyl-[acyl-carrier protein] + NADPH + H+ (R01404, EC 1.3.1.10). Catalysed by enoyl-[acyl-carrier protein] reductase I: KSS97_12320.
* Hexadecanoyl-[acp] + Malonyl-[acyl-carrier protein] => 3-Oxostearoyl-[acp]. Hexadecanoyl-[acp] + Malonyl-[acyl-carrier protein] <=> 3-Oxostearoyl-[acp] + Acyl-carrier protein + CO2 (R07762, EC 2.3.1.179, 2.3.1.41). Catalysed by 3-oxoacyl-[acyl-carrier-protein] synthase I: KSS97_03290, fabB, KSS97_15085; 3-oxoacyl-[acyl-carrier-protein] synthase II: KSS97_03275, fabF, KSS97_17820.
* 3-Oxostearoyl-[acp] <=> (3R)-3-Hydroxyoctadecanoyl-[acyl-carrier protein]. 3-Oxostearoyl-[acp] + NADPH + H+ <=> (3R)-3-Hydroxyoctadecanoyl-[acyl-carrier protein] + NADP+ (R07763, EC 1.1.1.100). Catalysed by 3-oxoacyl-[acyl-carrier protein] reductase: KSS97_02310, fabG, KSS97_04395, KSS97_07375, KSS97_09435, KSS97_15150, KSS97_17950, KSS97_18130.
* (3R)-3-Hydroxyoctadecanoyl-[acyl-carrier protein] <=> (2E)-Octadecenoyl-[acp]. (3R)-3-Hydroxyoctadecanoyl-[acyl-carrier protein] <=> (2E)-Octadecenoyl-[acp] + H2O (R07764, EC 2.3.1.-, 4.2.1.-). Catalysed by 3-hydroxyacyl-[acyl-carrier-protein] dehydratase: fabZ.
* (2E)-Octadecenoyl-[acp] <=> Octadecanoyl-[acyl-carrier protein]. (2E)-Octadecenoyl-[acp] + NADH + H+ <=> Octadecanoyl-[acyl-carrier protein] + NAD+ (R07765, EC 1.3.1.9). Catalysed by enoyl-[acyl-carrier protein] reductase I: KSS97_12320.
* trans-Dec-2-enoyl-[acp] <=> cis-Dec-3-enoyl-[acp] (R07639, EC 5.3.3.14). Catalysed by 3-hydroxyacyl-[acyl-carrier protein] dehydratase / trans-2-decenoyl-[acyl-carrier protein] isomerase: fabA.
* Long-chain fatty acid => Long-chain acyl-CoA. ATP + Long-chain fatty acid + CoA <=> AMP + Diphosphate + Long-chain acyl-CoA (R00390, EC 6.2.1.3). Catalysed by long-chain-fatty-acid---CoA ligase: KSS97_14970, fadD1, fadD2.

Compounds on the reference map, across all species:
Acetyl-CoA; Malonyl-CoA; Palmitoyl-CoA; Acyl-[acyl-carrier protein]; Acyl-carrier protein; Hexadecanoic acid; Malonate; Long-chain fatty acid; 3-Oxoacyl-[acyl-carrier protein]; trans-2,3-Dehydroacyl-[acyl-carrier protein]; (9Z)-Octadecenoic acid; Oleoyl-[acyl-carrier protein]; Malonyl-[acyl-carrier protein]; (3R)-3-Hydroxyacyl-[acyl-carrier protein]; Octadecanoic acid; Decanoic acid; Dodecanoic acid; Long-chain acyl-CoA; Acetyl-[acyl-carrier protein]; Octadecanoyl-[acyl-carrier protein]; cis-Dec-3-enoyl-[acp]; But-2-enoyl-[acyl-carrier protein]; (3R)-3-Hydroxybutanoyl-[acyl-carrier protein]; (3R)-3-Hydroxydecanoyl-[acyl-carrier protein]; (3R)-3-Hydroxyoctanoyl-[acyl-carrier protein]; (3R)-3-Hydroxypalmitoyl-[acyl-carrier protein]; (3R)-3-Hydroxytetradecanoyl-[acyl-carrier protein]; Dodecanoyl-[acyl-carrier protein]; Acetoacetyl-[acp]; Butyryl-[acp]; 3-Oxohexanoyl-[acp]; (3R)-3-Hydroxyhexanoyl-[acyl-carrier protein]; trans-Hex-2-enoyl-[acp]; Hexanoyl-[acp]; 3-Oxooctanoyl-[acp]; trans-Oct-2-enoyl-[acp]; Octanoyl-[acp]; 3-Oxodecanoyl-[acp]; trans-Dec-2-enoyl-[acp]; Decanoyl-[acp]; 3-Oxododecanoyl-[acp]; (3R)-3-Hydroxydodecanoyl-[acyl-carrier protein]; trans-Dodec-2-enoyl-[acp]; 3-Oxotetradecanoyl-[acp]; trans-Tetradec-2-enoyl-[acp]; Tetradecanoyl-[acp]; 3-Oxohexadecanoyl-[acp]; trans-Hexadec-2-enoyl-[acp]; Hexadecanoyl-[acp]; Octanoic acid; Tetradecanoic acid; (9Z)-Hexadecenoic acid; 3-Oxostearoyl-[acp]; (3R)-3-Hydroxyoctadecanoyl-[acyl-carrier protein]; (2E)-Octadecenoyl-[acp]; Hexadecenoyl-[acyl-carrier protein]; Long-chain acyl-[acyl-carrier protein]; n-7 Unsaturated acyl-[acyl-carrier protein]

Modules complete in this genome:
* beta-Oxidation, acyl-CoA synthesis (M00086)
* Fatty acid biosynthesis, initiation (M00082)
* Fatty acid biosynthesis, elongation (M00083)

Related pathways:
* Citrate cycle (TCA cycle); Fatty acid degradation; Mycolic acid biosynthesis; beta-Alanine metabolism; Glycerolipid metabolism; Glycerophospholipid metabolism; Pyruvate metabolism; Lipoic acid metabolism
